Cutin, suberine and wax biosynthesis - Mycolicibacterium vanbaalenii
KEGG pathway mva00073
Organism: Mycolicibacterium vanbaalenii (Prokaryotes > Bacteria > Actinomycetota > Mycolicibacterium)
The steps and any description are KEGG's general ones. This genome's genes are matched to them by orthology.
Class: Metabolism > Lipid metabolism

## Reactions
- Long-chain acyl-CoA + Primary alcohol => Wax ester. Long-chain acyl-CoA + Long-chain alcohol <=> CoA + Wax ester (R13459, EC 2.3.1.75). Catalysed by wax synthase / diacylglycerol O-acyltransferase: Mvan_0228, Mvan_0444, Mvan_1065, Mvan_1764, Mvan_2253, Mvan_2903, Mvan_3601, Mvan_4076, Mvan_4103, Mvan_4104, Mvan_4224, Mvan_4722, Mvan_5773.
- Long-chain acyl-CoA => Long-chain alcohol. Long-chain acyl-CoA + 2 NADPH + 2 H+ <=> Long-chain alcohol + 2 NADP+ + CoA (R10104, EC 1.2.1.84). Catalysed by alcohol-forming fatty acyl-CoA reductase: Mvan_1527.
